DNA replication in Acetilactobacillus jinshanensis

Class: Genetic information processing. Proteins placed by automatic annotation (unreviewed entries).

Member: ribonucleoside-diphosphate reductase (EC 1.17.4.1). Genes: nrdF (ELX58_06975, A0A4P6ZNU5), nrdE (ELX58_06970, A0A4V1ALU7)
  a 2'-deoxyribonucleoside 5'-diphosphate + [thioredoxin]-disulfide + H2O = a ribonucleoside 5'-diphosphate + [thioredoxin]-dithiol [RHEA:23252]
